MapMan bin: Protein modification > phosphorylation > CAMK protein kinase superfamily > SNF1-related SnRK1 kinase complex
Species: Coffea canephora
Database: MapMan bin assignment (PLAZA 5.0)
Identifier: 18.4.5.1
Parent bin: Protein modification > phosphorylation > CAMK protein kinase superfamily
Child terms with annotated genes: Protein modification > phosphorylation > CAMK protein kinase superfamily > SNF1-related SnRK1 kinase complex > catalytic subunit alpha (3); Protein modification > phosphorylation > CAMK protein kinase superfamily > SNF1-related SnRK1 kinase complex > regulatory subunit beta (3); Protein modification > phosphorylation > CAMK protein kinase superfamily > SNF1-related SnRK1 kinase complex > regulatory subunit gamma (2); Protein modification > phosphorylation > CAMK protein kinase superfamily > SNF1-related SnRK1 kinase complex > regulatory subunit betagamma (3)

Protein modification > phosphorylation > CAMK protein kinase superfamily > SNF1-related SnRK1 kinase complex > catalytic subunit alpha (3):
Cc06_g20520, Cc07_g03680, Cc04_g14370

Protein modification > phosphorylation > CAMK protein kinase superfamily > SNF1-related SnRK1 kinase complex > regulatory subunit beta (3):
- Cc01_g06750
- Cc01_g10660
- Cc09_g00390

Protein modification > phosphorylation > CAMK protein kinase superfamily > SNF1-related SnRK1 kinase complex > regulatory subunit gamma (2):
Cc04_g10020, Cc11_g13370

Protein modification > phosphorylation > CAMK protein kinase superfamily > SNF1-related SnRK1 kinase complex > regulatory subunit betagamma (3):
Cc02_g33290, Cc03_g02060, Cc04_g05690
